Pyrimidine degradation in Leucobacter triazinivorans JW-1

Genome GCF_004208635.1 (Actinomycetota); 7 of 7 orthologous groups present.

- SsuD, Pyrimidine monooxygenase RutA (COG2141; EC 1.14.99.46): EVS81_RS05125 (WP_130109430.1, 380 aa), EVS81_RS05945 (WP_130109576.1, 348 aa), EVS81_RS08635 (WP_130110028.1, 348 aa), EVS81_RS10260 (WP_130110305.1, 373 aa), EVS81_RS10285 (WP_130110310.1, 327 aa), EVS81_RS11335 (WP_130110486.1, 394 aa), EVS81_RS11950 (WP_130110588.1, 327 aa), EVS81_RS12530 (WP_130110680.1, 349 aa), EVS81_RS14120 (WP_130111548.1, 471 aa), EVS81_RS14345 (WP_240739872.1, 436 aa)
  (1) uracil + FMNH2 + NADH + O2 = (Z)-3-ureidoacrylate + FMN + NAD(+) + H2O + H(+). (2) thymine + FMNH2 + NADH + O2 = (Z)-2-methylureidoacrylate + FMN + NAD(+) + H2O + H(+)
- PncA, Ureidoacrylate amidohydrolase (COG1335; EC 3.5.1.110): EVS81_RS00375 (WP_130108637.1, 196 aa)
  (1) (Z)-3-ureidoacrylate + H2O + H(+) = (Z)-3-aminoacrylate + NH4(+) + CO2. (2) (Z)-2-methylureidoacrylate + H2O + H(+) = (Z)-2-methylaminoacrylate + NH4(+) + CO2
- RidA, Enamine deaminase RidA (COG0251; EC 3.5.99.10): EVS81_RS03250 (WP_205879379.1, 137 aa), EVS81_RS06925 (WP_130109730.1, 158 aa), EVS81_RS08160 (WP_130109943.1, 134 aa), EVS81_RS11100 (WP_205879325.1, 140 aa), EVS81_RS12875 (WP_192551697.1, 130 aa)
  (1) 2-iminobutanoate + H2O = 2-oxobutanoate + NH4(+). (2) 2-iminopropanoate + H2O = pyruvate + NH4(+)
- NfnB, Malonic semialdehyde reductase (COG0778; EC 1.1.1.298): EVS81_RS08080 (WP_240739778.1, 191 aa), EVS81_RS12085 (WP_130110610.1, 202 aa)
  3-hydroxypropanoate + NADP(+) = 3-oxopropanoate + NADPH + H(+)
- YdfG, 3-hydroxy acid dehydrogenase (COG4221; 1.1.1.298;EC 1.1.1.381): EVS81_RS07605 (WP_130109845.1, 231 aa), EVS81_RS09580 (WP_130110193.1, 277 aa), EVS81_RS15010 (WP_130111088.1, 218 aa), EVS81_RS15020 (WP_130111090.1, 256 aa)
  3-hydroxypropanoate + NADP(+) = 3-oxopropanoate + NADPH + H(+); L-allo-threonine + NADP(+) = aminoacetone + CO2 + NADPH
- RutF, NADH-flavin reductase (COG1853; EC 1.5.1.42): EVS81_RS00390 (WP_130108639.1, 182 aa), EVS81_RS05850 (WP_130109561.1, 165 aa), EVS81_RS09735 (WP_130110220.1, 205 aa), EVS81_RS15815 (WP_165384235.1, 376 aa)
  FMNH2 + NAD(+) = FMN + NADH + 2 H(+)
- UraA, Xanthine/uracil permease (COG2233): EVS81_RS12275 (WP_130110639.1, 481 aa)
